Organism: Brachypodium distachyon
Source: MapMan bin assignment (PLAZA 5.0)

Plastidial protease (2):
- LOC100822953 (probable zinc metalloprotease EGY2, chloroplastic)
- LOC100841157 (probable zinc metalloprotease EGY1, chloroplastic)

Plastidial inner envelope protease (1):
- LOC100822930 (probable membrane metalloprotease ARASP2, chloroplastic)

Carboxy-terminal processing peptidase (3):
- LOC100839585 (carboxyl-terminal-processing peptidase 3, chloroplastic)
- LOC100821005 (carboxyl-terminal-processing peptidase 1, chloroplastic)
- LOC100834968 (carboxyl-terminal-processing peptidase 2, chloroplastic)

Plastidic signal peptidase (4):
- LOC100845632 (uncharacterized LOC100845632)
- LOC100828102 (chloroplast processing peptidase)
- LOC100822611 (chloroplast processing peptidase)
- LOC100841275 (thylakoidal processing peptidase 1, chloroplastic)

Stromal processing peptidase (1):
LOC100846279

MapMan bin: Protein modification > targeting peptide maturation > plastid
Identifier: 18.11.3
Parent bin: Protein modification > targeting peptide maturation
Child terms with annotated genes: Protein modification > targeting peptide maturation > plastid > plastidial protease (EGY) (2); Protein modification > targeting peptide maturation > plastid > plastidial inner envelope protease (AraSP) (1); Protein modification > targeting peptide maturation > plastid > carboxy-terminal processing peptidase (CtpA) (3); Protein modification > targeting peptide maturation > plastid > plastidic signal peptidase (PLSP/TPP) (4); Protein modification > targeting peptide maturation > plastid > stromal processing peptidase (SPP) (1)
